One subsystem of EMBL GEMs Caldanaerovirga acetigignens DSM 18802, a genome-scale metabolic model of Caldanaerovirga acetigignens DSM 18802: 8 reactions and 10 genes.
The model file names no subsystems; reactions are grouped by the subsystem or pathway that their identifiers have in BiGG, VMH, KEGG or MetaCyc, so a group may be only a fragment of its pathway.

1. Alanine glyoxylate aminotransferase  irreversible, EC 2.6.1.44
   L-Alanine + Glyoxylate <-> Glycine + Pyruvate  (cytosol)
   Genes: WP_073254458.1

2. Glycine hydroxymethyltransferase, reversible, EC 2.1.2.1
   L-Serine + 5,6,7,8-Tetrahydrofolate <-> Glycine + H2O + 5,10-Methylenetetrahydrofolate  (cytosol)

3. Glycine C-acetyltransferase, EC 2.3.1.37
   Acetyl-CoA + Glycine <-> L-2-Amino-3-oxobutanoate + CoA  (cytosol)

4. Glycerate kinase, EC 2.7.1.31
   ATP + (R)-Glycerate -> D-Glycerate 2-phosphate + ADP + H+  (cytosol)
   Genes: WP_073257078.1

5. Phosphoglycerate dehydrogenase, EC 1.1.1.95
   3-Phospho-D-glycerate + NAD+ -> 3-Phosphohydroxypyruvate + H+ + NADH  (cytosol)
   Genes: WP_073254325.1 or WP_073254461.1 or WP_073254694.1

6. Phosphoserine transaminase, EC 2.6.1.52
   3-Phosphohydroxypyruvate + L-Glutamate -> 2-Oxoglutarate + O-Phospho-L-serine  (cytosol)

7. Phosphoserine phosphatase (L-serine), EC 3.1.3.3
   H2O + O-Phospho-L-serine -> Phosphate + L-Serine  (cytosol)
   Genes: WP_084098557.1

8. L-serine deaminase, EC 4.3.1.19
   L-Serine -> Ammonium + Pyruvate  (cytosol)
   Genes: WP_073254523.1 or WP_073255705.1 or (WP_073254517.1 and WP_073254520.1)

Subsystem: Glycine and Serine Metabolism